A KEGG organism pathway
Organism: Yokenella regensburgei (Prokaryotes > Bacteria > Enterobacteria > Yokenella)
The steps and any description are KEGG's general ones. This genome's genes are matched to them by orthology.

## Reactions
* 1-Hydroxymethylnaphthalene => 1-Naphthaldehyde. 1-Hydroxymethylnaphthalene + NAD+ <=> 1-Naphthaldehyde + NADH + H+ (R06917, EC 1.1.1.1). Catalysed by S-(hydroxymethyl)glutathione dehydrogenase / alcohol dehydrogenase: HEC60_05300; acetaldehyde dehydrogenase / alcohol dehydrogenase: adhE (HEC60_07060); alcohol dehydrogenase: yiaY (HEC60_17225), fucO (HEC60_18280).
* (2-Naphthyl)methanol => 2-Naphthaldehyde. (2-Naphthyl)methanol + NAD+ <=> 2-Naphthaldehyde + NADH + H+ (R06927, EC 1.1.1.1). Catalysed by S-(hydroxymethyl)glutathione dehydrogenase / alcohol dehydrogenase: HEC60_05300; acetaldehyde dehydrogenase / alcohol dehydrogenase: adhE; alcohol dehydrogenase: yiaY, fucO.

The pathway described above: Naphthalene degradation - Yokenella regensburgei
KEGG pathway yre00626
Class: Metabolism > Xenobiotics biodegradation and metabolism
